Pathway: Sulfur relay system - Grus americana (Whooping crane)
KEGG pathway game04122
Organism: Grus americana (Whooping crane) (Eukaryotes > Animals > Birds > other Neoaves)
Projected from a reference pathway through KEGG orthologs, so not all of it need apply to this organism.
Only part of this genome's gene assignments is listed here.
Class: Genetic Information Processing > Folding, sorting and degradation

Interactions and regulation (reference wiring, genes placed by orthology)
  Key: -> activation, -| inhibition, => induced expression, =| repressed expression, --- binding, -+- dissociation, ..> indirect effect, -/- lost interaction, ... state change.
  NFS1 -> MPST/129201528 [TST]
  MPST/129201528 [TST] -> MOCS3/129200382 [MOCS3]
  NFS1 -> MOCS3/129200382 [MOCS3]
  URM1 -> MOCS3/129200382 [MOCS3]
  129199677 [MOCS2B] --- MOCS3/129200382 [MOCS3]; MOCS2

Genes
  MPST (129201527): thiosulfate/3-mercaptopyruvate sulfurtransferase [K01011; EC 2.8.1.1, 2.8.1.2]
  129201528: thiosulfate/3-mercaptopyruvate sulfurtransferase [K01011; EC 2.8.1.1, 2.8.1.2]
  129199677: molybdopterin synthase catalytic subunit [K03635; EC 2.8.1.12]
  NFS1 (129214456): cysteine desulfurase [K04487; EC 2.8.1.7]
  129200382: adenylyltransferase and sulfurtransferase [K11996; EC 2.7.7.80, 2.8.1.11]
  MOCS3 (129214127): adenylyltransferase and sulfurtransferase [K11996; EC 2.7.7.80, 2.8.1.11]
  URM1 (129215569): ubiquitin related modifier 1 [K12161]
  CTU2 (129212286): cytoplasmic tRNA 2-thiolation protein 2 [K14169]
  MOCS2 (129199678): molybdopterin synthase sulfur carrier subunit [K21232]
